MapMan bin: Carbohydrate metabolism > oxidative pentose phosphate pathway > oxidative phase > 6-phosphogluconate dehydrogenase
Species: Cucumis sativus
Database: MapMan bin assignment (MapMan store resource 536)
Identifier: 3.9.1.3
Parent bin: Carbohydrate metabolism > oxidative pentose phosphate pathway > oxidative phase

Genes assigned to this bin (2):
- csav3_4g006330
- csav3_5g038830
